Organism: Petunia axillaris
Source: MapMan bin assignment (PLAZA 5.0)

Genes assigned to this bin (1):
- Peaxi162Scf00525g00018

MapMan bin: Multi-process regulation > phosphatidylinositol and inositol phosphate system > degradation > inositol-polyphosphate 1-phosphatase (SAL)
Identifier: 27.5.2.3
Parent bin: Multi-process regulation > phosphatidylinositol and inositol phosphate system > degradation
